TCA cycle, glyoxylate bypass in Stappia indica PHM037

Genome GCF_009789575.1 (Alphaproteobacteria); 1 of 2 orthologous groups present.

- AceB, Malate synthase (COG2225; EC 2.3.3.9): GH266_RS20925 (WP_158195563.1, 724 aa)
  glyoxylate + acetyl-CoA + H2O = (S)-malate + CoA + H(+)
Not found in this genome: AceA (COG2224)
